Glycolysis/gluconeogenesis in Nosocomiicoccus massiliensis NP2
Subsystem of AGORA2 Nosocomiicoccus massiliensis NP2, a genome-scale metabolic model of Nosocomiicoccus massiliensis NP2, version 2.01. It holds 16 reactions and 14 genes.
Reactions are grouped by the subsystem they have in other AGORA2 strains.

- Acetaldehyde + Water + Nicotinamide adenine dinucleotide → Acetate + 2 proton + Nicotinamide adenine dinucleotide - reduced in the cytoplasm. Aldehyde Dehydrogenase (Acetaldehyde, NAD) (EC 1.2.1.3, 1.2.1.5), encoded by TJ68_RS01940 or TJ68_RS03350. Rhea 25297; KEGG R00710; MetaNetX MNXR95749.
- Acetate + ATP + Coenzyme A → Acetyl-CoA + AMP + Diphosphate in the cytoplasm. Acetyl Coenzyme A Synthetase (EC 6.2.1.1), encoded by TJ68_RS02120. Rhea 23179; KEGG R00235; MetaNetX MNXR95413.
- S-Acetyldihydrolipoamide + Coenzyme A ⇌ Acetyl-CoA + dihydrolipoamide in the cytoplasm. pyruvate dehydrogenase (dihydrolipoamide) reversible (EC 2.3.1.12), encoded by TJ68_RS06095. MetaNetX MNXR55828.
- dihydrolipoamide + Nicotinamide adenine dinucleotide → proton + lipoamide + Nicotinamide adenine dinucleotide - reduced in the cytoplasm. pyruvate dehydrogenase (dihydrolipoamide dehydrogenase) (EC 1.8.1.4), encoded by TJ68_RS06090. MetaNetX MNXR55548.
- D-Glycerate 2-phosphate ⇌ Water + Phosphoenolpyruvate in the cytoplasm. Enolase (EC 4.2.1.11), encoded by TJ68_RS06900. Rhea 10167; KEGG R00658; MetaNetX MNXR97932.
- ADP + proton + Phosphoenolpyruvate → ATP + Pyruvate in the cytoplasm. Pyruvate Kinase (EC 2.7.1.40), encoded by TJ68_RS03285. Rhea 18160; KEGG R00200; MetaNetX MNXR103371.
- ATP + D-Tagatose 6-phosphate → ADP + proton + D-Tagatose 1,6-biphosphate in the cytoplasm. Phosphofructokinase (EC 2.7.1.11), encoded by TJ68_RS03290. MetaNetX MNXR4173.
- D-Glycerate 2-phosphate ⇌ 3-Phospho-D-glycerate in the cytoplasm. Phosphoglycerate Mutase (EC 5.4.2.1, 5.4.2.11, 5.4.2.12), encoded by TJ68_RS06905. Rhea 15904; KEGG R01518; MetaNetX MNXR102547.
- 3-Phospho-D-glycerate + ATP ⇌ 3-Phospho-D-glyceroyl phosphate + ADP in the cytoplasm. Phosphoglycerate Kinase (EC 2.7.2.3), encoded by TJ68_RS06915. Rhea 14804; KEGG R01512; MetaNetX MNXR102538.
- Glyceraldehyde 3-phosphate + Nicotinamide adenine dinucleotide + hydrogenphosphate ⇌ 3-Phospho-D-glyceroyl phosphate + proton + Nicotinamide adenine dinucleotide - reduced in the cytoplasm. Glyceraldehyde-3-Phosphate Dehydrogenase (EC 1.2.1.12, 1.2.1.59), encoded by TJ68_RS03235. Rhea 10303; KEGG R01061; MetaNetX MNXR100040.
- D-Glucose 1-phosphate ⇌ D-Glucose 6-phosphate in the cytoplasm. Phosphoglucomutase (EC 5.4.2.2, 5.4.2.5, 5.4.2.8), no gene assigned. KEGG R08639; MetaNetX MNXR102548.
- D-Glyceraldehyde + Water + Nicotinamide adenine dinucleotide ⇌ D-glycerate + 2 proton + Nicotinamide adenine dinucleotide - reduced in the cytoplasm. D-Glyceraldehyde:NAD+ Oxidoreductase Ec:1.2.1.3, encoded by TJ68_RS03350 or TJ68_RS01940. MetaNetX MNXR2740.
- D-Fructose 1,6-bisphosphate ⇌ Dihydroxyacetone phosphate + Glyceraldehyde 3-phosphate in the cytoplasm. Fructose-Bisphosphate Aldolase (EC 4.1.2.13), encoded by TJ68_RS03780. Rhea 14732; KEGG R01068; MetaNetX MNXR99459.
- Dihydroxyacetone phosphate ⇌ Glyceraldehyde 3-phosphate in the cytoplasm. Triose-Phosphate Isomerase (EC 5.3.1.1), encoded by TJ68_RS06910. KEGG R01015; MetaNetX MNXR104918.
- D-Fructose 1,6-bisphosphate + Water → D-Fructose 6-phosphate + hydrogenphosphate in the cytoplasm. Fructose-Bisphosphatase (EC 3.1.3.11), encoded by TJ68_RS01315. MetaNetX MNXR99465.
- ATP + D-Fructose 6-phosphate → ADP + D-Fructose 1,6-bisphosphate + proton in the cytoplasm. Phosphofructokinase (EC 2.7.1.11), encoded by TJ68_RS03290. MetaNetX MNXR102507.